Protein biosynthesis > ribosome biogenesis > large ribosomal subunit (LSU) > LSU processome > pre-60S ribosomal subunit nuclear export > export factor (ARX1)
Cucumis sativus, MapMan bin assignment (MapMan store resource 536)

Identifier: 17.1.2.2.2.2
Parent bin: Protein biosynthesis > ribosome biogenesis > large ribosomal subunit (LSU) > LSU processome > pre-60S ribosomal subunit nuclear export

Genes assigned to this bin (1):
- csav3_3g033580
